Glycolysis in Plectosphaerella cucumerina

Class: Carbohydrate degradation. Proteins placed by automatic annotation (unreviewed entries).

Sub-pathway: D-glyceraldehyde 3-phosphate and glycerone phosphate from D-glucose
Step 1 of 4: hexokinase (EC 2.7.1.1). Genes: B0T11DRAFT_303826 (A0A8K0TSR0)
  a D-hexose + ATP = a D-hexose 6-phosphate + ADP + H(+) [RHEA:22740]
  D-fructose + ATP = D-fructose 6-phosphate + ADP + H(+) [RHEA:16125]
Step 2 of 4: glucose-6-phosphate isomerase (EC 5.3.1.9). Genes: pgi (B0T11DRAFT_341567, A0A8K0T8C7)
  alpha-D-glucose 6-phosphate = beta-D-fructose 6-phosphate [RHEA:11816]
Step 3 of 4: 6-phosphofructokinase (EC 2.7.1.11). Genes: B0T11DRAFT_227754 (A0A8K0TB21)
  beta-D-fructose 6-phosphate + ATP = beta-D-fructose 1,6-bisphosphate + ADP + H(+) [RHEA:16109]
Step 4 of 4: fructose-bisphosphate aldolase (EC 4.1.2.13). Genes: B0T11DRAFT_50426 (A0A8K0TK87), B0T11DRAFT_278754 (A0A8K0TQB5), B0T11DRAFT_270058 (A0A8K0TRG9), B0T11DRAFT_76549 (A0A8K0X2H0)
  beta-D-fructose 1,6-bisphosphate = D-glyceraldehyde 3-phosphate + dihydroxyacetone phosphate [RHEA:14729]

Sub-pathway: D-glyceraldehyde 3-phosphate from glycerone phosphate
Step 1 of 1: triose-phosphate isomerase (EC 5.3.1.1). Genes: B0T11DRAFT_343050 (A0A8K0TC95), B0T11DRAFT_277487 (A0A8K0TK51)
  D-glyceraldehyde 3-phosphate = dihydroxyacetone phosphate [RHEA:18585]

Sub-pathway: pyruvate from D-glyceraldehyde 3-phosphate
Step 1 of 5: glyceraldehyde-3-phosphate dehydrogenase (phosphorylating) (EC 1.2.1.12); glyceraldehyde-3-phosphate dehydrogenase (NAD(P)(+)) (phosphorylating) (EC 1.2.1.59). Genes: B0T11DRAFT_291902 (A0A8K0TAU5)
  D-glyceraldehyde 3-phosphate + phosphate + NAD(+) = (2R)-3-phospho-glyceroyl phosphate + NADH + H(+) [RHEA:10300]
Step 3 of 5: phosphoglycerate mutase (2,3-diphosphoglycerate-dependent) (EC 5.4.2.11); phosphoglycerate mutase (2,3-diphosphoglycerate-independent) (EC 5.4.2.12). Genes: B0T11DRAFT_328182 (A0A8K0TKU7)
  (2R)-2-phosphoglycerate = (2R)-3-phosphoglycerate [RHEA:15901]
Step 4 of 5: phosphopyruvate hydratase (EC 4.2.1.11). Genes: B0T11DRAFT_355663 (A0A8K0TA52)
  (2R)-2-phosphoglycerate = phosphoenolpyruvate + H2O [RHEA:10164]
Step 5 of 5: pyruvate kinase (EC 2.7.1.40). Genes: B0T11DRAFT_312391 (A0A8K0TAL6)
  pyruvate + ATP = phosphoenolpyruvate + ADP + H(+) [RHEA:18157]

Not placed at a step:
Other members. Genes: B0T11DRAFT_306891 (A0A8K0TI74), B0T11DRAFT_55366 (A0A8K0TL65), B0T11DRAFT_119235 (A0A8K0WZM2), B0T11DRAFT_102701 (A0A8K0X320), B0T11DRAFT_350352 (A0A8K0X7M9)
